CMP-3-deoxy-D-manno-octulosonate biosynthesis in Pseudarcicella hirudinis

Class: Nucleotide-sugar biosynthesis. Proteins placed by automatic annotation (unreviewed entries).

Sub-pathway: CMP-3-deoxy-D-manno-octulosonate from 3-deoxy-D-manno-octulosonate and CTP
Step 1 of 1: 3-deoxy-manno-octulosonate cytidylyltransferase (EC 2.7.7.38). Genes: kdsB (SAMN04515674_102434, A0A1I5PED4)
  3-deoxy-alpha-D-manno-oct-2-ulosonate + CTP = CMP-3-deoxy-beta-D-manno-octulosonate + diphosphate [RHEA:23448]
